A KEGG organism pathway
Organism: Tinamus guttatus (white-throated tinamou) (Eukaryotes > Animals > Birds > Palaeognathae)
Projected from a reference pathway through KEGG orthologs, so not all of it need apply to this organism.
Only part of this genome's gene assignments is listed here.

Genes
* CDK7 (104573174): cyclin-dependent kinase 7 [K02202; EC 2.7.11.22, 2.7.11.23]
* POLE (104568207): LOW QUALITY PROTEIN: DNA polymerase epsilon catalytic subunit A [K02324; EC 2.7.7.7]
* POLE2 (104568140): DNA polymerase epsilon subunit 2 [K02325; EC 2.7.7.7]
* POLE3 (104571848): DNA polymerase epsilon subunit 3 [K02326; EC 2.7.7.7]
* POLD2 (104574184): DNA polymerase delta subunit 2 [K02328]
* POLR2K (104566987): DNA-directed RNA polymerases I, II, and III subunit RPABC4 [K03009]
* POLR2B (104580660): LOW QUALITY PROTEIN: DNA-directed RNA polymerase II subunit RPB2 [K03010; EC 2.7.7.6]
* POLR2C (104573787): DNA-directed RNA polymerase II subunit RPB3 [K03011]
* POLR2D (104571557): DNA-directed RNA polymerase II subunit RPB4 [K03012]
* POLR2E (104577741): DNA-directed RNA polymerases I, II, and III subunit RPABC1 [K03013]
* POLR2F (104576766): DNA-directed RNA polymerases I, II, and III subunit RPABC2 [K03014]
* POLR2G (104570485): DNA-directed RNA polymerase II subunit RPB7 [K03015]
* POLR2H (104578036): DNA-directed RNA polymerases I, II, and III subunit RPABC3 [K03016]
* POLR2I (104580747): LOW QUALITY PROTEIN: DNA-directed RNA polymerase II subunit RPB9 [K03017]
* GTF2H1 (104575387): general transcription factor IIH subunit 1 [K03141]
* GTF2H2 (104570200): LOW QUALITY PROTEIN: general transcription factor IIH subunit 2-like [K03142]
* GTF2H3 (104574849): general transcription factor IIH subunit 3 [K03143]
* POLD3 (104574046): DNA polymerase delta subunit 3 [K03504]
* RBX1 (104574103): E3 ubiquitin-protein ligase RBX1 [K03868; EC 2.3.2.32]
* PCNA (104577841): proliferating cell nuclear antigen [K04802]
* CCNH (104578234): cyclin-H-like [K06634]
* RPA1 (104580933): replication protein A 70 kDa DNA-binding subunit [K07466]
* DDB2 (104574985): DNA damage-binding protein 2 [K10140]
* ERCC8 (104577361): DNA excision repair protein ERCC-8 [K10570]
* CUL4B (104565243): cullin-4B [K10609]
* CUL4A (104578127): cullin-4A [K10609]
* DDB1 (104578828): DNA damage-binding protein 1 [K10610]
* RPA2 (104575746): replication protein A 32 kDa subunit [K10739]
* RPA3 (104580849): replication protein A 14 kDa subunit [K10740]
* LIG1 (104568919): DNA ligase 1 [K10747; EC 6.5.1.1, 6.5.1.6, 6.5.1.7]
* RFC1 (104572054): replication factor C subunit 1 [K10754]
* RFC2 (104572660): replication factor C subunit 2 [K10755]
* RFC4 (104578047): replication factor C subunit 4 [K10755]
* RFC5 (104566766): replication factor C subunit 5 [K10756]
* RFC3 (104567562): replication factor C subunit 3 [K10756]
* XPC (104577991): xeroderma pigmentosum group C-complementing protein [K10838]
* RAD23B (104565309): UV excision repair protein RAD23 [K10839]
* 104577585: centrin-2 [K10840]
* CETN2 (104577586): centrin-2 [K10840]
* ERCC6 (104571576): DNA excision repair protein ERCC-6 [K10841]
* MNAT1 (104580219): CDK-activating kinase assembly factor MAT1 [K10842]
* ERCC3 (104568410): TFIIH basal transcription factor complex helicase XPB subunit [K10843; EC 5.6.2.4]
* ERCC2 (104572644): TFIIH basal transcription factor complex helicase XPD subunit [K10844; EC 5.6.2.3]
* GTF2H5 (104578884): general transcription factor IIH subunit 5 [K10845]
* ERCC5 (104567302): DNA excision repair protein ERCC-5 [K10846]
* XPA (104578633): DNA-repair protein complementing XP-A cells [K10847]
* ERCC4 (104581177): DNA excision repair protein ERCC-4 [K10848; EC 3.1.-.-]
* POLR2M (104567503): protein GRINL1A [K21987]
* UVSSA (104573846): UV-stimulated scaffold protein A [K23720]

This pathway is Nucleotide excision repair - Tinamus guttatus (white-throated tinamou).
KEGG pathway tgt03420
Class: Genetic Information Processing > Replication and repair
